# Immt
Organism: Mus musculus (translated from human by orthology)
Identifier: Q8CAQ8
Protein name: MICOS complex subunit Mic60

Regulation collected from pathway and interaction resources:
1. Prkaca (cAMP-dependent protein kinase catalytic subunit alpha) inhibits Immt [PhosphoSite, SIGNOR; PMID 27153535]
2. Phosphorylation at Ser530 by Prkaca [PhosphoSite, SIGNOR; PMID 27153535]
3. Binding partners, no direction known: A3KG93 [HPRD, Lit-BM-17, SPIKE; PMID 16169070, 16713569]; Aktip [HPRD, SPIKE; PMID 16169070, 16713569]; Armcx3 [HPRD, SPIKE; PMID 16169070, 16713569]; Ascc2 [HPRD, SPIKE; PMID 16169070, 16713569]; Bmi1 [HINT, HPRD, Lit-BM-17, SPIKE; PMID 34316702, 16169070, 24457600, 17145710]; Cct5 [HPRD, SPIKE; PMID 16169070, 16713569]; Cfap263 [HPRD, SPIKE; PMID 16169070, 17145710]; Chd3 [HPRD, Lit-BM-17, SPIKE; PMID 15383276, 16169070, 16713569]; Cstf2 [HPRD, SPIKE; PMID 16169070, 16713569]; Disc1 [DIP, HINT, IntAct, Lit-BM-17, SPIKE; PMID 20880836, 14623284, 17043677, 17145710]; Ecsit [HPRD, SPIKE; PMID 16169070, 17145710]; Fez1 [HPRD, SPIKE; PMID 15383276, 16713569]; Fubp1 [HPRD, SPIKE; PMID 11239393, 16713569]; Hjurp [HPRD, SPIKE; PMID 16169070]; Kif22 [HPRD, SPIKE; PMID 16169070, 16713569]; Lrif1 [HPRD, SPIKE; PMID 15383276]; Mrpl44 [HPRD, Lit-BM-17, SPIKE; PMID 16169070, 21900206, 16713569]; Ndel1 [DIP, IntAct, Lit-BM-17; PMID 20880836]; Ndufb9 [HPRD, SPIKE; PMID 16169070, 16713569]; Nipsnap3b [HPRD, SPIKE; PMID 16169070, 16713569]; Pfdn1 [HPRD, Lit-BM-17, SPIKE; PMID 16169070, 21900206, 16713569]; Pias4 [HPRD, SPIKE; PMID 15383276, 16713569]; Pla2g15 [HPRD, SPIKE; PMID 16169070, 16713569]; Ppox [HPRD, SPIKE; PMID 16169070, 16713569]; Prrc2a [HPRD, SPIKE; PMID 14667819, 16713569]; Rer1 [HPRD, SPIKE; PMID 16169070, 16713569]; Sdhaf2 [HPRD, SPIKE; PMID 16169070]; Snapin [HPRD, SPIKE; PMID 16169070, 16713569]; Srrt [HPRD, SPIKE; PMID 16169070]; Stmn4 [HPRD, SPIKE; PMID 16169070, 16713569]
4. Binding partners, no direction known: Stx5 [HPRD, SPIKE; PMID 16169070, 16713569]; Txndc9 [HPRD, SPIKE; PMID 16169070, 16713569]; Ubqln4 [HPRD, SPIKE; PMID 16713569]